Amino acids and related molecules in Cellulophaga tyrosinoxydans DSM 21164
Subsystem of EMBL GEMs Cellulophaga tyrosinoxydans DSM 21164, a genome-scale metabolic model of Cellulophaga tyrosinoxydans DSM 21164. It holds 10 reactions and 6 genes.
The model file names no subsystems; reactions are grouped by the subsystem or pathway that their identifiers have in BiGG, VMH, KEGG or MetaCyc, so a group may be only a fragment of its pathway.

1. Imidazole glycerol 3 phosphate synthase, EC 2.4.2.-, 4.1.3.-, 4.3.2.
   L-Glutamine + 5-[(5-phospho-1-deoxyribulos-1-ylamino)methylideneamino]-1-(5-phosphoribosyl)imidazole-4-carboxamide => 5-Amino-1-(5-Phospho-D-ribosyl)imidazole-4-carboxamide + D-erythro-1-(Imidazol-4-yl)glycerol 3-phosphate + L-Glutamate + 2 H+  (cytosol)
   Genes: WP_084061842.1

2. Imidazolonepropionase, EC 3.5.2, 3.5.2.7
   H2O + 4-Imidazolone-5-propanoate => N-Formimidoyl-L-glutamate  (cytosol)
   Genes: WP_084060689.1

3. Methylmalonate semialdehyde dehydrogenase  acylating
   Coenzyme A + Nicotinamide adenine dinucleotide + S Methylmalonate semialdehyde => CO2 + Nicotinamide adenine dinucleotide - reduced + Propanoyl-CoA  (cytosol)

4. Phosphoribosyl AMP cyclohydrolase, EC 3.5.4.19
   H+ + H2O + 1-(5-Phosphoribosyl)-AMP => 1-(5-Phosphoribosyl)-5-[(5-phosphoribosylamino)methylideneamino]imidazole-4-carboxamide  (cytosol)
   Genes: WP_084061841.1

5. O succinylhomoserine lyase  methanethiol, EC 4.2.99.9
   O-Succinyl-L-homoserine + Methanethiol => H+ + L-Methionine + Succinate  (cytosol)

6. L methionine R oxide  H2O2
   Hydrogen peroxide + L-Methionine => H2O + L methionine R oxide  (cytosol)
   Genes: WP_084061308.1

7. L methionine R oxide reductase  trdrd
   Reduced thioredoxin + L methionine R oxide => H2O + L-Methionine + Oxidized thioredoxin  (cytosol)
   Genes: WP_084061308.1

8. L methionine S oxide reductase  H2O2
   Hydrogen peroxide + L-Methionine => H2O + L Methionine S oxide  (cytosol)
   Genes: WP_084062801.1

9. L methionine S oxide reductase  trdrd, EC 1.8.4.13, 1.8.4.14
   Reduced thioredoxin + L Methionine S oxide => H2O + L-Methionine + Oxidized thioredoxin  (cytosol)
   Genes: WP_084062801.1

10. Tryptophanase  L cysteine, EC 4.4.1.1, 4.4.1.28, 4.4.1.8
   L-Cysteine + H2O => H+ + Hydrogen sulfide + Ammonium + Pyruvate  (cytosol)
   Genes: WP_084060359.1